Carbohydrate-active enzymes of one genome, by CAZy family (locus or protein name [GenBank protein]).
Glycoside Hydrolases (GH) in 16 proteins; GlycosylTransferases (GT) in 23 proteins; Carbohydrate Esterases (CE) in 3 proteins; Carbohydrate-Binding Modules (CBM) in 6 proteins

GH3 (1): Q7574_15735 (NagZ) [WZS35829.1]
GH23 (5): Q7574_12235 [WZS35181.1]; Q7574_04235 (YfhD) [WZS37110.1]; Q7574_17460 [WZS36151.1]; Q7574_04220 [WZS37107.1]; Q7574_02480 (SlT) [WZS36794.1]
GH23+CBM50+CBM50+CBM50+CBM50+CBM50+CBM50+CBM50+CBM50 (1): Q7574_13130 (MltD) [WZS35351.1]
GH24 (1): Q7574_07010 [WZS37632.1]
GH25 (1): Q7574_17405 (YegX) [WZS36140.1]
GH103 (2): Q7574_05725 (MltB) [WZS37387.1]; Q7574_18370 [WZS36313.1]
GH108 (2): Q7574_11785 [WZS35096.1]; Q7574_12170 [WZS35168.1]
GHnc (2): Q7574_04745 (MltG) [WZS37204.1]; Q7574_05720 [WZS37386.1]
GT2 (6): Q7574_15635 [WZS35810.1]; Q7574_13720 (PgaC) [WZS35464.1]; Q7574_04955 (IcaA) [WZS37243.1]; Q7574_11685 [WZS35076.1]; Q7574_06525 (PgaC) [WZS37537.1]; Q7574_02920 (LpsC) [WZS36868.1]
GT4 (7): Q7574_15725 [WZS38164.1]; Q7574_18075 (fragment) [WZS36261.1]; Q7574_02935 [WZS36871.1]; Q7574_02925 [WZS36869.1]; Q7574_16225 (LpsB) [WZS35920.1]; Q7574_18080 [WZS36262.1]; Q7574_18035 [WZS36253.1]
GT19 (1): Q7574_09295 (LpxB) [WZS34627.1]
GT20 (1): Q7574_14385 (OtsA) [WZS35583.1]
GT25 (1): Q7574_02940 [WZS36872.1]
GT28 (1): Q7574_00735 (MurG) [WZS36471.1]
GT30 (1): Q7574_00850 (KdtA) [WZS36493.1]
GT51 (3): Q7574_01590 (PonA) [WZS36631.1]; Q7574_13500 (MtgA) [WZS35420.1]; Q7574_05900 (MrcB) [WZS37420.1]
GT119 (2): Q7574_05730 (RodA) [WZS37388.1]; Q7574_17170 (FtsW) [WZS36093.1]
CE4 (1): Q7574_00655 (PuuE) [WZS36455.1]
CE4+GH153 (1): Q7574_13725 (PgaB) [WZS35465.1]
CE11 (1): Q7574_00765 (LpxC) [WZS36477.1]
CBM50 (5): Q7574_05230 (NlpD) [WZS37296.1]; Q7574_12025 [WZS35141.1]; Q7574_14300 (LysM) [WZS35566.1]; Q7574_12880 [WZS35305.1]; Q7574_17525 [WZS36158.1]

Together, these records describe Acinetobacter pittii 2012N08-034.